# Pectinatus frisingensis TMW 2.2469

Carbohydrate-active enzymes of this genome, by CAZy family (locus or protein name [GenBank protein]).
Taxonomy ID: 865
Lineage: cellular organisms; Bacteria; Bacillati; Bacillota; Negativicutes; Selenomonadales; Selenomonadaceae; Pectinatus
Glycoside Hydrolases (GH) in 23 proteins; GlycosylTransferases (GT) in 38 proteins; Carbohydrate Esterases (CE) in 2 proteins; Carbohydrate-Binding Modules (CBM) in 4 proteins

GH1
  NXG63_02850 [XVK29615.1]
  NXG63_09330 [XVK27936.1]
  NXG63_02570 [XVK29561.1]
GH4
  NXG63_07585 [XVK30499.1]
GH13+GH77
  NXG63_05355 (MalQ) [XVK30080.1]
GH18
  NXG63_10865 [XVK28228.1]
  NXG63_06515 [XVK30298.1]
GH23
  NXG63_04570 [XVK29933.1]
  NXG63_13660 [XVK28732.1]
  NXG63_06260 [XVK30251.1]
  NXG63_01060 [XVK29273.1]
GH25
  NXG63_02195 [XVK29492.1]
  NXG63_04585 [XVK29936.1]
GH26
  NXG63_02855 [XVK29616.1]
GH36
  NXG63_07505 [XVK30484.1]
GH99
  NXG63_09745 [XVK28017.1]
GH130
  NXG63_04655 [XVK29948.1]
GH170
  NXG63_05030 [XVK30020.1]
GHnc
  NXG63_14585 [XVK28907.1]
GT2
  NXG63_03435 [XVK29718.1]
  NXG63_04760 [XVK29967.1]
  NXG63_05605 [XVK30127.1]
  NXG63_10855 [XVK28226.1]
  NXG63_03445 [XVK29720.1]
  NXG63_00820 [XVK29228.1]
GT2+GT2
  NXG63_03410 [XVK29713.1]
  NXG63_03405 [XVK29712.1]
GT4
  NXG63_09780 [XVK28024.1]
  NXG63_04645 [XVK29946.1]
  NXG63_09775 (fragment) [XVK28023.1]
  NXG63_09805 [XVK28029.1]
  NXG63_02770 [XVK29600.1]
GT4+GH99
  NXG63_09785 [XVK28025.1]
GT5
  NXG63_05350 (GlgA) [XVK30079.1]
GT8
  NXG63_09835 [XVK28035.1]
  NXG63_02750 [XVK29596.1]
  NXG63_02755 [XVK29597.1]
  NXG63_13820 [XVK28763.1]
  NXG63_09825 [XVK28033.1]
GT9
  NXG63_02785 (WaaC) [XVK29603.1]
  NXG63_09840 [XVK28036.1]
GT19
  NXG63_11540 (LpxB) [XVK28344.1]
GT26
  NXG63_04745 [XVK29965.1]
GT28
  NXG63_08165 [XVK27733.1]
  NXG63_10625 [XVK28186.1]
  NXG63_05275 (MurG) [XVK30065.1]
GT30
  NXG63_11530 (LpxK) [XVK28342.1]
GT35
  NXG63_05340 [XVK30077.1]
GT41
  NXG63_03535 [XVK29737.1]
GT41+GT41
  NXG63_03420 [XVK29715.1]
GT51
  NXG63_02500 [XVK29548.1]
GT83
  NXG63_00810 [XVK29226.1]
GT119
  NXG63_14100 (RodA) [XVK28813.1]
  NXG63_08295 [XVK27751.1]
  NXG63_02590 [XVK29565.1]
GT121
  NXG63_04260 [XVK29873.1]
GTnc
  NXG63_09735 [XVK28015.1]
CE9
  NXG63_13140 (NagA) [XVK28636.1]
CE11
  NXG63_11560 (LpxC) (fragment) [XVK30620.1]
CBM27
  NXG63_02860 [XVK29617.1]
CBM27+GH26+CBM23
  NXG63_02865 [XVK29618.1]
CBM48+GH13
  NXG63_05345 (GlgB) [XVK30078.1]